One subsystem of Roseitalea-porphyridii (paromita98/RECONSTRUCTION-OF-GENOME-SCALE-METABOLIC-MODEL), a genome-scale metabolic model of Roseitalea porphyridii: 25 reactions and 10 genes.

- H2O + D-glucose-6-phosphate => Phosphate + D-Glucose in the cytosol. D-Glucose-6-phosphate phosphohydrolase (EC 3.1.3.58, 3.1.3.9), no gene assigned.
- NAD + L-Malate <=> H+ + NADH + Oxaloacetate in the cytosol. (S)-malate:NAD+ oxidoreductase (EC 1.1.1.37), encoded by NZ_CP036532_1_59208_60149.
- Oxaloacetate + GTP => CO2 + Phosphoenolpyruvate + GDP in the cytosol. GTP:oxaloacetate carboxy-lyase (adding GTP;phosphoenolpyruvate-forming) (EC 4.1.1.32), no gene assigned.
- 2-Phospho-D-glycerate <=> H2O + Phosphoenolpyruvate in the cytosol. 2-phospho-D-glycerate hydro-lyase (phosphoenolpyruvate-forming) (EC 4.2.1.11), encoded by NZ_CP036532_1_1805867_1807093.
- Oxaloacetate + ITP => CO2 + Phosphoenolpyruvate + IDP in the cytosol. ITP:oxaloacetate carboxy-lyase (adding ITP; phosphoenolpyruvate-forming) (EC 4.1.1.32), no gene assigned.
- Pyruvate + ATP + H2CO3 => Phosphate + H+ + ADP + Oxaloacetate in the cytosol. Pyruvate:carbon-dioxide ligase (ADP-forming) (EC 6.4.1.1), encoded by NZ_CP036532_1_3469582_3473025.
- H2O + D-fructose-1,6-bisphosphate => Phosphate + D-fructose-6-phosphate in the cytosol. D-Fructose-1,6-bisphosphate 1-phosphohydrolase (EC 3.1.3.11), encoded by NZ_CP036532_1_2000403_1999471.
- D-glucose-6-phosphate <=> D-fructose-6-phosphate in the cytosol. D-glucose-6-phosphate aldose-ketose-isomerase (EC 5.3.1.9), encoded by NZ_CP036532_1_778267_776726.
- beta-D-Glucose 6-phosphate <=> D-fructose-6-phosphate in the cytosol. beta-D-Glucose 6-phosphate ketol-isomerase (EC 5.3.1.9), encoded by NZ_CP036532_1_778267_776726.
- D-fructose-1,6-bisphosphate <=> Glycerone-phosphate + Glyceraldehyde3-phosphate in the cytosol. D-fructose-1,6-bisphosphate D-glyceraldehyde-3-phosphate-lyase (glycerone-phosphate-forming) (EC 4.1.2.13, 4.1.2.7), encoded by NZ_CP036532_1_2950601_2949609.
- Glyceraldehyde3-phosphate <=> Glycerone-phosphate in the cytosol. D-glyceraldehyde-3-phosphate aldose-ketose-isomerase (EC 5.3.1.1), encoded by NZ_CP036532_1_1957552_1956806.
- Sedoheptulose 1,7-bisphosphate <=> Glycerone-phosphate + D-Erythrose4-phosphate in the cytosol. Sedoheptulose 1,7-bisphosphate D-glyceraldehyde-3-phosphate-lyase (EC 4.1.2.13, 4.1.2.7), encoded by NZ_CP036532_1_2950601_2949609.
- D-fructose-1-phosphate <=> Glycerone-phosphate + D-Glyceraldehyde in the cytosol. D-Fructose 1-phosphate D-glyceraldehyde-3-phosphate-lyase (EC 4.1.2.13, 4.1.2.7), encoded by NZ_CP036532_1_2950601_2949609.
- 1,6-di-O-phosphonato-beta-D-fructofuranose <=> Glycerone-phosphate + Glyceraldehyde3-phosphate in the cytosol. beta-D-fructose-1,6-bisphosphate D-glyceraldehyde-3-phosphate-lyase (glycerone-phosphate-forming) (EC 4.1.2.13, 4.1.2.7), encoded by NZ_CP036532_1_2950601_2949609.
- Phosphate + NAD + Glyceraldehyde3-phosphate <=> H+ + NADH + 1,3-Bisphospho-D-glycerate in the cytosol. D-Glyceraldehyde-3-phosphate:NAD+ oxidoreductase(phosphorylating) (EC 1.2.1.12), encoded by NZ_CP036532_1_2954053_2953058.
- 3-Phosphoglycerate + ATP <=> ADP + 1,3-Bisphospho-D-glycerate in the cytosol. ATP:3-phospho-D-glycerate 1-phosphotransferase (EC 2.7.2.3), encoded by NZ_CP036532_1_2951948_2950764.
- H2O + DPG => Phosphate + 2 H+ + 3-Phosphoglycerate in the cytosol. 2,3-bisphospho-D-glycerate 2-phosphohydrolase (EC 5.4.2.11, 3.1.3.13), encoded by NZ_CP036532_1_265936_265319.
- 2-Phospho-D-glycerate <=> 3-Phosphoglycerate in the cytosol. 2-Phospho-D-glycerate 2,3-phosphomutase (EC 5.4.2.11, 3.1.3.13), encoded by NZ_CP036532_1_265936_265319.
- D-glucose-6-phosphate <=> beta-D-Glucose 6-phosphate in the cytosol. alpha-D-Glucose 6-phosphate ketol-isomerase (EC 5.3.1.9), encoded by NZ_CP036532_1_778267_776726.
- H2O + beta-D-Glucose 6-phosphate => Phosphate + beta-D-Glucose in the cytosol. D-Glucose-6-phosphate phosphohydrolase (EC 3.1.3.58, 3.1.3.9), no gene assigned.
- 3-Phospho-D-erythronate <=> H2O + Phosphoenol-4-deoxy-3-tetrulosonate in the cytosol. 3-Phospho-D-erythronate hydro-lyase (EC 4.2.1.11), encoded by NZ_CP036532_1_1805867_1807093.
- H2O + 6-O-phosphonato-alpha-D-glucopyranose => Phosphate + ALPHA-D-GLUCOSE in the cytosol. alpha-D-Glucose 6-phosphate phosphohydrolase (EC 3.1.3.58, 3.1.3.9), no gene assigned.
- 6-O-phosphonato-alpha-D-glucopyranose <=> 6-O-phosphonato-beta-D-fructofuranose in the cytosol. alpha-D-Glucose 6-phosphate ketol-isomerase (EC 5.3.1.9), encoded by NZ_CP036532_1_778267_776726.
- H2O + 1,6-di-O-phosphonato-beta-D-fructofuranose => Phosphate + 6-O-phosphonato-beta-D-fructofuranose in the cytosol. beta-D-Fructose 1,6-bisphosphate 1-phosphohydrolase (EC 3.1.3.11), encoded by NZ_CP036532_1_2000403_1999471.
- H2O + 1,6-di-O-phosphonato-beta-D-fructofuranose => Phosphate + D-fructose-6-phosphate in the cytosol. Fructose-bisphosphatase (EC 3.1.3.11), encoded by NZ_CP036532_1_2000403_1999471.

Subsystem: gluconeogenesis III